Regulon: Migut.N01912 targets
Species: Mimulus guttatus
Database: PlantRegMap
Method: promoter motif matches that lie in conserved elements or pass the FunTFBS conservation filter

Targets with a functional binding site (FunTFBS) (28):
Migut.A01176, Migut.B00353, Migut.B00518, Migut.B00588, Migut.B01591, Migut.B01679, Migut.C00685, Migut.C01200, Migut.C01258, Migut.E00212, Migut.E00421, Migut.F00194, Migut.F00195, Migut.F01276, Migut.F01731, Migut.G00061, Migut.H00822, Migut.H00982, Migut.K00174, Migut.K00742, Migut.K00833, Migut.L01071, Migut.M00376, Migut.M01454, Migut.M01566,
Migut.N00009, Migut.N01014, Migut.N02082

Targets with a motif in a conserved element (253):
Migut.C00759, Migut.H00780, Migut.N00286, Migut.K00425, Migut.E00255, Migut.J01521, Migut.B01828, Migut.A01090, Migut.F01950, Migut.A00095, Migut.L01625, Migut.N00029, Migut.F00658, Migut.H00201, Migut.J00948, Migut.J00695, Migut.E01330, Migut.L02028, Migut.F01162, Migut.I00218, Migut.A01213, Migut.D02302, Migut.J00341, Migut.G00892, Migut.M01967,
Migut.B00521, Migut.H00744, Migut.K00721, Migut.L00062, Migut.D02194, Migut.I00451, Migut.N01464, Migut.L00567, Migut.M01300, Migut.A01197, Migut.N01256, Migut.B00615, Migut.H01834, Migut.J00376, Migut.N00457, Migut.N00654, Migut.L01545, Migut.H02086, Migut.J01472, Migut.J01621, Migut.J00064, Migut.J01101, Migut.L01320, Migut.J00300, Migut.J00199,
Migut.H01012, Migut.B01075, Migut.H01699, Migut.C00304, Migut.C00757, Migut.H00758, Migut.F00788, Migut.F00823, Migut.L01278, Migut.B00502, Migut.A01210, Migut.D00151, Migut.A01222, Migut.L01309, Migut.H00221, Migut.H00540, Migut.E01324, Migut.B00228, Migut.B01559, Migut.L00410, Migut.K00766, Migut.A01236, Migut.N01964, Migut.H00931, Migut.D00329,
Migut.D02030, Migut.J01777, Migut.L01239, Migut.L00087, Migut.L01616, Migut.K00217, Migut.E00003, Migut.C00951, Migut.D02544, Migut.J00806, Migut.L00772, Migut.E00330, Migut.C00622, Migut.M00533, Migut.L00104, Migut.D00569, Migut.N01276, Migut.D00420, Migut.G00476, Migut.M01020, Migut.N01395, Migut.N01385, Migut.E00347, Migut.I00910, Migut.F00955,
Migut.C00307, Migut.M01692, Migut.H00410, Migut.D02022, Migut.B00175, Migut.G00886, Migut.E01793, Migut.L01954, Migut.M00033, Migut.D02489, Migut.H02043, Migut.K01424, Migut.D00366, Migut.A00608, Migut.F00629, Migut.F00272, Migut.A01219, Migut.N02295, Migut.F01053, Migut.D00917, Migut.H00633, Migut.L01622, Migut.B00021, Migut.C01386, Migut.K00057,
Migut.M00939, Migut.H01976, Migut.M01004, Migut.A01230, Migut.M00864, Migut.E00127, Migut.F00779, Migut.D02080, Migut.G00324, Migut.L01785, Migut.F00260, Migut.C01385, Migut.H01804, Migut.N03163, Migut.C00947, Migut.N02089, Migut.G00090, Migut.D02545, Migut.B00730, Migut.H01083, Migut.M01329, Migut.A01214, Migut.M00711, Migut.F02030, Migut.L00405,
Migut.M01739, Migut.J01865, Migut.C00840, Migut.H01476, Migut.C01110, Migut.N01642, Migut.L01834, Migut.A01225, Migut.M01181, Migut.O00318, Migut.A00227, Migut.I00553, Migut.A01238, Migut.K00374, Migut.F01238, Migut.A01231, Migut.A00198, Migut.D01764, Migut.K00779, Migut.M00836, Migut.D01017, Migut.D00654, Migut.O00549, Migut.B01706, Migut.H00673,
Migut.E00079, Migut.I00079, Migut.G00895, Migut.A01025, Migut.D02490, Migut.N02199, Migut.A01051, Migut.C00632, Migut.E01252, Migut.E01381, Migut.E01151, Migut.J00034, Migut.D02156, Migut.N01493, Migut.F00334, Migut.L01380, Migut.C00309, Migut.K00167, Migut.M01213, Migut.G00086, Migut.F01056, Migut.E01275, Migut.K00373, Migut.H01645, Migut.F02109,
Migut.N00562, Migut.A01183, Migut.G00594, Migut.E00361, Migut.L01238, Migut.D00355, Migut.H00211, Migut.L00521, Migut.A01195, Migut.B01318, Migut.L01944, Migut.A01127, Migut.N02398, Migut.N01803, Migut.M01005, Migut.B01692, Migut.A00501, Migut.D00717, Migut.A01224, Migut.C00631, Migut.M01375, Migut.K01001, Migut.H00795, Migut.K00015, Migut.B00625,
Migut.I00983, Migut.D02040, Migut.D00802, Migut.N00083, Migut.F01016, Migut.G00229, Migut.N01477, Migut.H00620, Migut.J00330, Migut.N03042, Migut.M00776, Migut.A01227, Migut.H00112, Migut.N02679, Migut.M01097, Migut.N01556, Migut.I00738, Migut.G00123, Migut.A01185, Migut.D00641, Migut.B01875, Migut.L01044, Migut.F01933, Migut.C00300, Migut.C00907,
Migut.H02195, Migut.D02242, Migut.I00030
